Kalax.0585s0007 targets (part 2 of 2)
Kalanchoe marnieriana, PlantRegMap

Method: promoter scan with the factor's binding motif, no further support

Genes with the motif in their promoter, continued:
Kalax.0237s0030 Kalax.0238s0004 Kalax.0238s0012 Kalax.0238s0015 Kalax.0239s0003 Kalax.0239s0017 Kalax.0239s0032 Kalax.0239s0059 Kalax.0240s0018 Kalax.0240s0019 Kalax.0241s0003 Kalax.0241s0009 Kalax.0241s0026 Kalax.0241s0040 Kalax.0241s0050 Kalax.0241s0053 Kalax.0241s0070 Kalax.0242s0020 Kalax.0243s0022 Kalax.0244s0014 Kalax.0244s0015 Kalax.0244s0026 Kalax.0244s0027 Kalax.0244s0041 Kalax.0245s0005
Kalax.0245s0042 Kalax.0245s0046 Kalax.0246s0024 Kalax.0247s0020 Kalax.0247s0022 Kalax.0247s0027 Kalax.0248s0007 Kalax.0248s0019 Kalax.0248s0047 Kalax.0248s0060 Kalax.0249s0025 Kalax.0249s0030 Kalax.0249s0033 Kalax.0249s0049 Kalax.0250s0013 Kalax.0250s0017 Kalax.0250s0035 Kalax.0250s0037 Kalax.0250s0038 Kalax.0250s0051 Kalax.0251s0017 Kalax.0251s0019 Kalax.0251s0024 Kalax.0252s0002 Kalax.0252s0003
Kalax.0252s0021 Kalax.0252s0023 Kalax.0252s0036 Kalax.0253s0001 Kalax.0253s0005 Kalax.0253s0052 Kalax.0253s0063 Kalax.0254s0008 Kalax.0254s0009 Kalax.0254s0029 Kalax.0256s0026 Kalax.0257s0020 Kalax.0258s0003 Kalax.0258s0014 Kalax.0258s0031 Kalax.0258s0034 Kalax.0258s0071 Kalax.0258s0074 Kalax.0259s0009 Kalax.0259s0022 Kalax.0260s0009 Kalax.0260s0015 Kalax.0261s0001 Kalax.0261s0021 Kalax.0261s0031
Kalax.0261s0032 Kalax.0262s0011 Kalax.0262s0036 Kalax.0262s0052 Kalax.0263s0028 Kalax.0263s0065 Kalax.0263s0071 Kalax.0264s0022 Kalax.0265s0018 Kalax.0265s0053 Kalax.0266s0007 Kalax.0266s0044 Kalax.0267s0023 Kalax.0268s0017 Kalax.0268s0046 Kalax.0268s0052 Kalax.0269s0003 Kalax.0269s0014 Kalax.0269s0033 Kalax.0270s0014 Kalax.0270s0031 Kalax.0270s0033 Kalax.0270s0034 Kalax.0271s0010 Kalax.0271s0032
Kalax.0272s0010 Kalax.0273s0001 Kalax.0273s0007 Kalax.0273s0012 Kalax.0273s0017 Kalax.0273s0060 Kalax.0274s0018 Kalax.0275s0002 Kalax.0275s0044 Kalax.0276s0023 Kalax.0276s0026 Kalax.0276s0027 Kalax.0277s0012 Kalax.0277s0013 Kalax.0277s0017 Kalax.0277s0018 Kalax.0277s0026 Kalax.0277s0029 Kalax.0277s0040 Kalax.0277s0046 Kalax.0279s0010 Kalax.0279s0045 Kalax.0279s0053 Kalax.0280s0032 Kalax.0280s0033
Kalax.0280s0049 Kalax.0280s0054 Kalax.0281s0008 Kalax.0281s0025 Kalax.0281s0034 Kalax.0283s0022 Kalax.0283s0030 Kalax.0284s0016 Kalax.0284s0040 Kalax.0285s0028 Kalax.0285s0044 Kalax.0285s0058 Kalax.0286s0019 Kalax.0286s0031 Kalax.0286s0042 Kalax.0288s0020 Kalax.0289s0006 Kalax.0289s0048 Kalax.0290s0019 Kalax.0290s0027 Kalax.0290s0037 Kalax.0291s0007 Kalax.0291s0043 Kalax.0292s0024 Kalax.0293s0007
Kalax.0293s0016 Kalax.0293s0031 Kalax.0294s0001 Kalax.0294s0038 Kalax.0296s0015 Kalax.0296s0030 Kalax.0296s0033 Kalax.0297s0020 Kalax.0297s0037 Kalax.0297s0052 Kalax.0298s0065 Kalax.0298s0069 Kalax.0299s0009 Kalax.0299s0018 Kalax.0299s0024 Kalax.0299s0032 Kalax.0299s0037 Kalax.0300s0032 Kalax.0300s0034 Kalax.0300s0043 Kalax.0302s0022 Kalax.0302s0051 Kalax.0302s0052 Kalax.0304s0024 Kalax.0304s0027
Kalax.0305s0016 Kalax.0305s0020 Kalax.0305s0034 Kalax.0305s0044 Kalax.0306s0023 Kalax.0306s0036 Kalax.0307s0030 Kalax.0307s0036 Kalax.0308s0017 Kalax.0310s0016 Kalax.0310s0031 Kalax.0310s0033 Kalax.0310s0050 Kalax.0310s0053 Kalax.0311s0007 Kalax.0311s0021 Kalax.0311s0052 Kalax.0312s0001 Kalax.0312s0013 Kalax.0312s0017 Kalax.0313s0031 Kalax.0313s0038 Kalax.0313s0040 Kalax.0314s0030 Kalax.0314s0041
Kalax.0315s0025 Kalax.0316s0002 Kalax.0316s0024 Kalax.0316s0041 Kalax.0316s0045 Kalax.0317s0015 Kalax.0317s0024 Kalax.0318s0005 Kalax.0318s0009 Kalax.0318s0014 Kalax.0319s0045 Kalax.0319s0049 Kalax.0319s0055 Kalax.0320s0012 Kalax.0320s0047 Kalax.0322s0013 Kalax.0322s0027 Kalax.0322s0057 Kalax.0322s0062 Kalax.0323s0004 Kalax.0323s0008 Kalax.0323s0009 Kalax.0323s0024 Kalax.0324s0020 Kalax.0324s0023
Kalax.0324s0024 Kalax.0324s0028 Kalax.0325s0002 Kalax.0325s0016 Kalax.0325s0017 Kalax.0326s0003 Kalax.0326s0023 Kalax.0328s0021 Kalax.0328s0027 Kalax.0328s0048 Kalax.0329s0009 Kalax.0329s0038 Kalax.0330s0036 Kalax.0330s0040 Kalax.0331s0028 Kalax.0332s0026 Kalax.0333s0009 Kalax.0333s0024 Kalax.0333s0061 Kalax.0334s0002 Kalax.0334s0009 Kalax.0334s0022 Kalax.0334s0031 Kalax.0334s0038 Kalax.0334s0041
Kalax.0334s0042 Kalax.0335s0040 Kalax.0336s0009 Kalax.0336s0028 Kalax.0338s0013 Kalax.0338s0014 Kalax.0338s0029 Kalax.0341s0002 Kalax.0341s0037 Kalax.0341s0044 Kalax.0341s0055 Kalax.0342s0007 Kalax.0342s0010 Kalax.0342s0013 Kalax.0342s0024 Kalax.0344s0008 Kalax.0344s0015 Kalax.0344s0018 Kalax.0345s0023 Kalax.0345s0047 Kalax.0345s0055 Kalax.0345s0058 Kalax.0346s0015 Kalax.0346s0020 Kalax.0347s0013
Kalax.0347s0051 Kalax.0348s0012 Kalax.0350s0013 Kalax.0350s0014 Kalax.0350s0030 Kalax.0351s0008 Kalax.0351s0014 Kalax.0351s0015 Kalax.0351s0022 Kalax.0351s0030 Kalax.0352s0030 Kalax.0352s0042 Kalax.0354s0010 Kalax.0354s0016 Kalax.0354s0023 Kalax.0354s0038 Kalax.0355s0010 Kalax.0355s0026 Kalax.0355s0030 Kalax.0355s0034 Kalax.0356s0021 Kalax.0356s0023 Kalax.0356s0028 Kalax.0357s0022 Kalax.0357s0028
Kalax.0358s0012 Kalax.0358s0019 Kalax.0359s0013 Kalax.0359s0032 Kalax.0360s0004 Kalax.0360s0038 Kalax.0360s0050 Kalax.0360s0057 Kalax.0363s0001 Kalax.0363s0015 Kalax.0363s0034 Kalax.0363s0040 Kalax.0364s0007 Kalax.0364s0025 Kalax.0366s0010 Kalax.0366s0025 Kalax.0366s0042 Kalax.0369s0031 Kalax.0370s0028 Kalax.0370s0029 Kalax.0371s0001 Kalax.0371s0041 Kalax.0374s0006 Kalax.0374s0028 Kalax.0375s0015
Kalax.0375s0026 Kalax.0375s0028 Kalax.0375s0029 Kalax.0375s0032 Kalax.0375s0041 Kalax.0376s0001 Kalax.0376s0002 Kalax.0376s0009 Kalax.0376s0017 Kalax.0377s0014 Kalax.0377s0033 Kalax.0377s0038 Kalax.0378s0008 Kalax.0378s0015 Kalax.0380s0003 Kalax.0380s0015 Kalax.0380s0019 Kalax.0382s0013 Kalax.0383s0030 Kalax.0383s0037 Kalax.0386s0006 Kalax.0386s0007 Kalax.0386s0019 Kalax.0387s0004 Kalax.0388s0033
Kalax.0389s0025 Kalax.0390s0009 Kalax.0391s0019 Kalax.0391s0023 Kalax.0392s0014 Kalax.0392s0017 Kalax.0393s0012 Kalax.0393s0023 Kalax.0394s0001 Kalax.0394s0018 Kalax.0394s0038 Kalax.0394s0039 Kalax.0394s0050 Kalax.0396s0038 Kalax.0396s0048 Kalax.0396s0049 Kalax.0397s0022 Kalax.0397s0030 Kalax.0398s0007 Kalax.0398s0025 Kalax.0401s0019 Kalax.0402s0026 Kalax.0404s0001 Kalax.0404s0006 Kalax.0404s0015
Kalax.0405s0011 Kalax.0406s0001 Kalax.0406s0026 Kalax.0407s0003 Kalax.0407s0011 Kalax.0407s0017 Kalax.0407s0032 Kalax.0408s0019 Kalax.0408s0027 Kalax.0408s0035 Kalax.0408s0038 Kalax.0409s0006 Kalax.0409s0015 Kalax.0409s0033 Kalax.0410s0004 Kalax.0410s0023 Kalax.0410s0028 Kalax.0410s0038 Kalax.0411s0032 Kalax.0412s0003 Kalax.0412s0015 Kalax.0414s0002 Kalax.0414s0027 Kalax.0416s0016 Kalax.0416s0023
Kalax.0418s0001 Kalax.0418s0037 Kalax.0418s0039 Kalax.0419s0001 Kalax.0419s0008 Kalax.0420s0052 Kalax.0421s0002 Kalax.0421s0007 Kalax.0421s0054 Kalax.0423s0003 Kalax.0424s0006 Kalax.0424s0012 Kalax.0424s0021 Kalax.0425s0012 Kalax.0426s0002 Kalax.0426s0019 Kalax.0427s0013 Kalax.0428s0001 Kalax.0428s0007 Kalax.0429s0003 Kalax.0429s0012 Kalax.0430s0010 Kalax.0430s0022 Kalax.0431s0008 Kalax.0432s0022
Kalax.0434s0006 Kalax.0434s0009 Kalax.0434s0017 Kalax.0434s0022 Kalax.0435s0013 Kalax.0436s0013 Kalax.0439s0033 Kalax.0439s0046 Kalax.0439s0049 Kalax.0440s0021 Kalax.0442s0003 Kalax.0442s0012 Kalax.0442s0014 Kalax.0442s0019 Kalax.0442s0020 Kalax.0442s0051 Kalax.0445s0011 Kalax.0445s0045 Kalax.0446s0023 Kalax.0447s0005 Kalax.0447s0015 Kalax.0448s0023 Kalax.0448s0024 Kalax.0449s0013 Kalax.0451s0027
Kalax.0451s0035 Kalax.0451s0047 Kalax.0451s0055 Kalax.0454s0018 Kalax.0454s0023 Kalax.0456s0007 Kalax.0456s0013 Kalax.0456s0024 Kalax.0457s0007 Kalax.0457s0013 Kalax.0457s0032 Kalax.0458s0025 Kalax.0458s0035 Kalax.0459s0016 Kalax.0461s0025 Kalax.0461s0032 Kalax.0462s0009 Kalax.0462s0017 Kalax.0462s0032 Kalax.0462s0041 Kalax.0465s0020 Kalax.0465s0021 Kalax.0466s0011 Kalax.0467s0003 Kalax.0468s0012
Kalax.0468s0015 Kalax.0468s0016 Kalax.0469s0008 Kalax.0469s0014 Kalax.0470s0035 Kalax.0471s0028 Kalax.0471s0032 Kalax.0472s0013 Kalax.0473s0030 Kalax.0474s0004 Kalax.0474s0020 Kalax.0474s0025 Kalax.0475s0024 Kalax.0476s0048 Kalax.0476s0049 Kalax.0477s0011 Kalax.0477s0012 Kalax.0479s0014 Kalax.0480s0022 Kalax.0481s0001 Kalax.0481s0010 Kalax.0481s0022 Kalax.0481s0027 Kalax.0482s0003 Kalax.0483s0005
Kalax.0483s0020 Kalax.0483s0021 Kalax.0483s0030 Kalax.0484s0020 Kalax.0485s0010 Kalax.0485s0026 Kalax.0485s0040 Kalax.0486s0003 Kalax.0487s0003 Kalax.0487s0012 Kalax.0487s0014 Kalax.0489s0012 Kalax.0490s0012 Kalax.0490s0027 Kalax.0491s0013 Kalax.0492s0010 Kalax.0492s0040 Kalax.0493s0004 Kalax.0493s0013 Kalax.0493s0037 Kalax.0493s0038 Kalax.0493s0039 Kalax.0493s0040 Kalax.0493s0048 Kalax.0494s0008
Kalax.0494s0016 Kalax.0495s0002 Kalax.0495s0004 Kalax.0497s0009 Kalax.0497s0011 Kalax.0497s0012 Kalax.0498s0019 Kalax.0500s0005 Kalax.0501s0004 Kalax.0501s0013 Kalax.0502s0014 Kalax.0502s0026 Kalax.0503s0010 Kalax.0503s0027 Kalax.0503s0031 Kalax.0505s0007 Kalax.0507s0002 Kalax.0510s0014 Kalax.0510s0037 Kalax.0511s0005 Kalax.0511s0006 Kalax.0513s0008 Kalax.0513s0009 Kalax.0513s0021 Kalax.0515s0021
Kalax.0517s0020 Kalax.0520s0004 Kalax.0520s0008 Kalax.0520s0013 Kalax.0522s0035 Kalax.0523s0004 Kalax.0524s0020 Kalax.0527s0008 Kalax.0528s0015 Kalax.0529s0001 Kalax.0529s0027 Kalax.0530s0021 Kalax.0530s0022 Kalax.0530s0023 Kalax.0532s0004 Kalax.0532s0014 Kalax.0534s0012 Kalax.0535s0008 Kalax.0536s0005 Kalax.0536s0014 Kalax.0538s0011 Kalax.0540s0007 Kalax.0540s0015 Kalax.0541s0024 Kalax.0541s0033
Kalax.0544s0011 Kalax.0544s0036 Kalax.0544s0037 Kalax.0545s0012 Kalax.0545s0017 Kalax.0550s0026 Kalax.0551s0018 Kalax.0552s0003 Kalax.0552s0016 Kalax.0552s0024 Kalax.0553s0005 Kalax.0553s0012 Kalax.0553s0014 Kalax.0554s0028 Kalax.0555s0029 Kalax.0556s0021 Kalax.0558s0003 Kalax.0558s0015 Kalax.0559s0010 Kalax.0559s0011 Kalax.0564s0002 Kalax.0564s0019 Kalax.0565s0024 Kalax.0566s0009 Kalax.0567s0030
Kalax.0568s0008 Kalax.0569s0012 Kalax.0570s0009 Kalax.0571s0008 Kalax.0571s0016 Kalax.0571s0018 Kalax.0572s0019 Kalax.0573s0022 Kalax.0574s0004 Kalax.0574s0021 Kalax.0575s0006 Kalax.0575s0024 Kalax.0576s0004 Kalax.0577s0001 Kalax.0577s0023 Kalax.0579s0018 Kalax.0579s0028 Kalax.0580s0001 Kalax.0581s0004 Kalax.0581s0005 Kalax.0582s0003 Kalax.0583s0004 Kalax.0584s0005 Kalax.0584s0023 Kalax.0585s0005
Kalax.0585s0018 Kalax.0585s0021 Kalax.0586s0025 Kalax.0587s0013 Kalax.0588s0025 Kalax.0590s0006 Kalax.0590s0008 Kalax.0591s0011 Kalax.0593s0017 Kalax.0593s0022 Kalax.0595s0001 Kalax.0596s0023 Kalax.0596s0030 Kalax.0596s0032 Kalax.0597s0006 Kalax.0598s0001 Kalax.0598s0002 Kalax.0598s0007 Kalax.0598s0008 Kalax.0598s0009 Kalax.0599s0003 Kalax.0599s0009 Kalax.0600s0008 Kalax.0600s0018 Kalax.0601s0003
Kalax.0601s0007 Kalax.0601s0012 Kalax.0601s0021 Kalax.0601s0022 Kalax.0604s0014 Kalax.0604s0017 Kalax.0605s0001 Kalax.0605s0013 Kalax.0606s0003 Kalax.0606s0023 Kalax.0606s0026 Kalax.0608s0028 Kalax.0611s0008 Kalax.0611s0009 Kalax.0611s0020 Kalax.0612s0015 Kalax.0613s0018 Kalax.0613s0019 Kalax.0614s0019 Kalax.0615s0011 Kalax.0617s0012 Kalax.0618s0013 Kalax.0618s0021 Kalax.0619s0003 Kalax.0619s0005
Kalax.0619s0006 Kalax.0619s0020 Kalax.0622s0014 Kalax.0623s0009 Kalax.0625s0016 Kalax.0626s0017 Kalax.0626s0018 Kalax.0627s0011 Kalax.0632s0001 Kalax.0632s0015 Kalax.0632s0017 Kalax.0633s0009 Kalax.0634s0013 Kalax.0635s0018 Kalax.0636s0005 Kalax.0636s0030 Kalax.0637s0001 Kalax.0637s0018 Kalax.0638s0003 Kalax.0638s0013 Kalax.0641s0004 Kalax.0643s0025 Kalax.0643s0031 Kalax.0644s0024 Kalax.0645s0016
Kalax.0646s0019 Kalax.0646s0027 Kalax.0648s0014 Kalax.0649s0009 Kalax.0650s0005 Kalax.0651s0011 Kalax.0653s0027 Kalax.0653s0028 Kalax.0655s0018 Kalax.0655s0020 Kalax.0657s0004 Kalax.0658s0018 Kalax.0659s0015 Kalax.0660s0004 Kalax.0660s0008 Kalax.0660s0016 Kalax.0666s0001 Kalax.0666s0002 Kalax.0667s0009 Kalax.0668s0005 Kalax.0669s0002 Kalax.0669s0007 Kalax.0669s0010 Kalax.0669s0011 Kalax.0669s0013
Kalax.0669s0015 Kalax.0669s0025 Kalax.0670s0011 Kalax.0672s0015 Kalax.0672s0016 Kalax.0672s0028 Kalax.0675s0011 Kalax.0677s0019 Kalax.0677s0022 Kalax.0678s0018 Kalax.0679s0010 Kalax.0680s0007 Kalax.0680s0016 Kalax.0683s0015 Kalax.0684s0014 Kalax.0685s0001 Kalax.0685s0019 Kalax.0688s0008 Kalax.0691s0007 Kalax.0692s0004 Kalax.0692s0006 Kalax.0692s0010 Kalax.0695s0003 Kalax.0695s0008 Kalax.0698s0003
Kalax.0698s0013 Kalax.0702s0006 Kalax.0703s0018 Kalax.0706s0006 Kalax.0708s0009 Kalax.0708s0014 Kalax.0711s0003 Kalax.0711s0019 Kalax.0712s0002 Kalax.0712s0003 Kalax.0712s0009 Kalax.0714s0002 Kalax.0714s0006 Kalax.0715s0007 Kalax.0715s0012 Kalax.0717s0004 Kalax.0718s0001 Kalax.0722s0027 Kalax.0723s0009 Kalax.0723s0010 Kalax.0725s0005 Kalax.0728s0009 Kalax.0728s0010 Kalax.0729s0019 Kalax.0730s0007
Kalax.0731s0004 Kalax.0731s0006 Kalax.0731s0007 Kalax.0732s0007 Kalax.0732s0011 Kalax.0734s0012 Kalax.0735s0004 Kalax.0735s0019 Kalax.0736s0016 Kalax.0737s0004 Kalax.0738s0020 Kalax.0739s0011 Kalax.0740s0010 Kalax.0741s0004 Kalax.0741s0008 Kalax.0742s0010 Kalax.0743s0003 Kalax.0745s0004 Kalax.0747s0014 Kalax.0747s0018 Kalax.0747s0022 Kalax.0747s0025 Kalax.0749s0015 Kalax.0750s0015 Kalax.0752s0012
Kalax.0752s0030 Kalax.0753s0007 Kalax.0755s0010 Kalax.0756s0007 Kalax.0758s0014 Kalax.0758s0018 Kalax.0763s0002 Kalax.0765s0003 Kalax.0767s0002 Kalax.0767s0017 Kalax.0768s0010 Kalax.0771s0013 Kalax.0772s0003 Kalax.0773s0006 Kalax.0773s0010 Kalax.0773s0014 Kalax.0773s0028 Kalax.0774s0005 Kalax.0775s0009 Kalax.0776s0013 Kalax.0778s0004 Kalax.0779s0007 Kalax.0781s0020 Kalax.0782s0007 Kalax.0785s0014
Kalax.0787s0012 Kalax.0787s0017 Kalax.0788s0013 Kalax.0790s0004 Kalax.0790s0007 Kalax.0792s0002 Kalax.0792s0004 Kalax.0793s0017 Kalax.0796s0013 Kalax.0797s0009 Kalax.0798s0004 Kalax.0804s0013 Kalax.0808s0001 Kalax.0810s0002 Kalax.0811s0008 Kalax.0811s0009 Kalax.0811s0013 Kalax.0813s0004 Kalax.0819s0003 Kalax.0820s0018 Kalax.0821s0002 Kalax.0824s0008 Kalax.0825s0001 Kalax.0825s0006 Kalax.0825s0010
Kalax.0830s0008 Kalax.0832s0008 Kalax.0837s0017 Kalax.0838s0002 Kalax.0844s0007 Kalax.0844s0011 Kalax.0844s0014 Kalax.0847s0003 Kalax.0847s0011 Kalax.0847s0020 Kalax.0848s0002 Kalax.0848s0008 Kalax.0849s0008 Kalax.0850s0010 Kalax.0850s0011 Kalax.0854s0002 Kalax.0856s0002 Kalax.0857s0012 Kalax.0858s0012 Kalax.0859s0011 Kalax.0860s0006 Kalax.0861s0001 Kalax.0862s0009 Kalax.0863s0001 Kalax.0863s0010
Kalax.0864s0011 Kalax.0865s0003 Kalax.0865s0005 Kalax.0865s0016 Kalax.0865s0020 Kalax.0868s0010 Kalax.0869s0002 Kalax.0870s0006 Kalax.0870s0012 Kalax.0870s0013 Kalax.0870s0017 Kalax.0872s0010 Kalax.0873s0001 Kalax.0873s0014 Kalax.0873s0018 Kalax.0875s0004 Kalax.0875s0012 Kalax.0876s0001 Kalax.0878s0013 Kalax.0879s0010 Kalax.0881s0003 Kalax.0881s0008 Kalax.0883s0010 Kalax.0884s0003 Kalax.0884s0018
Kalax.0885s0008 Kalax.0887s0003 Kalax.0889s0003 Kalax.0889s0012 Kalax.0894s0001 Kalax.0896s0003 Kalax.0896s0008 Kalax.0896s0009 Kalax.0897s0010 Kalax.0901s0002 Kalax.0901s0003 Kalax.0902s0001 Kalax.0903s0007 Kalax.0904s0016 Kalax.0905s0010 Kalax.0905s0020 Kalax.0906s0003 Kalax.0906s0010 Kalax.0907s0014 Kalax.0909s0012 Kalax.0919s0002 Kalax.0919s0009 Kalax.0925s0015 Kalax.0926s0004 Kalax.0928s0004
Kalax.0932s0004 Kalax.0933s0010 Kalax.0935s0002 Kalax.0938s0012 Kalax.0938s0013 Kalax.0938s0014 Kalax.0940s0019 Kalax.0943s0009 Kalax.0944s0007 Kalax.0945s0014 Kalax.0947s0005 Kalax.0949s0009 Kalax.0949s0012 Kalax.0949s0016 Kalax.0949s0017 Kalax.0952s0002 Kalax.0952s0004 Kalax.0954s0002 Kalax.0954s0005 Kalax.0956s0004 Kalax.0957s0003 Kalax.0958s0004 Kalax.0960s0006 Kalax.0961s0003 Kalax.0961s0005
Kalax.0962s0009 Kalax.0966s0009 Kalax.0967s0004 Kalax.0970s0003 Kalax.0973s0005 Kalax.0973s0006 Kalax.0978s0003 Kalax.0982s0006 Kalax.0983s0015 Kalax.0984s0004 Kalax.0984s0006 Kalax.0986s0010 Kalax.0993s0001 Kalax.0994s0001 Kalax.0997s0006 Kalax.0998s0011 Kalax.1002s0005 Kalax.1005s0006 Kalax.1005s0011 Kalax.1006s0007 Kalax.1007s0001 Kalax.1012s0005 Kalax.1015s0001 Kalax.1016s0001 Kalax.1016s0003
Kalax.1017s0001 Kalax.1017s0004 Kalax.1020s0009 Kalax.1025s0008 Kalax.1027s0002 Kalax.1028s0003 Kalax.1028s0004 Kalax.1028s0011 Kalax.1029s0007 Kalax.1031s0016 Kalax.1032s0007 Kalax.1033s0004 Kalax.1035s0002 Kalax.1036s0004 Kalax.1038s0003 Kalax.1042s0009 Kalax.1043s0001 Kalax.1044s0008 Kalax.1046s0006 Kalax.1049s0014 Kalax.1052s0005 Kalax.1054s0008 Kalax.1056s0002 Kalax.1060s0002 Kalax.1062s0005
Kalax.1063s0002 Kalax.1064s0003 Kalax.1067s0001 Kalax.1075s0006 Kalax.1082s0001 Kalax.1083s0008 Kalax.1084s0003 Kalax.1087s0001 Kalax.1091s0001 Kalax.1093s0002 Kalax.1093s0012 Kalax.1095s0005 Kalax.1095s0007 Kalax.1103s0011 Kalax.1104s0001 Kalax.1111s0007 Kalax.1114s0008 Kalax.1116s0003 Kalax.1117s0010 Kalax.1118s0005 Kalax.1118s0009 Kalax.1124s0007 Kalax.1127s0007 Kalax.1129s0005 Kalax.1133s0001
Kalax.1133s0004 Kalax.1133s0005 Kalax.1134s0005 Kalax.1134s0010 Kalax.1135s0001 Kalax.1143s0006 Kalax.1148s0007 Kalax.1150s0001 Kalax.1154s0003 Kalax.1154s0005 Kalax.1155s0003 Kalax.1159s0001 Kalax.1165s0002 Kalax.1166s0004 Kalax.1171s0006 Kalax.1178s0006 Kalax.1180s0008 Kalax.1183s0002 Kalax.1183s0004 Kalax.1184s0001 Kalax.1184s0007 Kalax.1184s0008 Kalax.1185s0008 Kalax.1200s0011 Kalax.1200s0016
Kalax.1205s0003 Kalax.1206s0007 Kalax.1206s0008 Kalax.1210s0004 Kalax.1213s0002 Kalax.1213s0006 Kalax.1217s0007 Kalax.1219s0004 Kalax.1221s0003 Kalax.1224s0001 Kalax.1240s0005 Kalax.1244s0003 Kalax.1252s0001 Kalax.1258s0001 Kalax.1260s0005 Kalax.1264s0001 Kalax.1268s0001 Kalax.1268s0004 Kalax.1269s0003 Kalax.1269s0004 Kalax.1269s0007 Kalax.1278s0005 Kalax.1281s0005 Kalax.1281s0006 Kalax.1285s0001
Kalax.1289s0001 Kalax.1289s0004 Kalax.1290s0004 Kalax.1297s0003 Kalax.1304s0003 Kalax.1305s0003 Kalax.1309s0005 Kalax.1309s0006 Kalax.1312s0002 Kalax.1313s0003 Kalax.1314s0008 Kalax.1317s0002 Kalax.1320s0002 Kalax.1321s0006 Kalax.1330s0004 Kalax.1353s0001 Kalax.1356s0002 Kalax.1356s0005 Kalax.1356s0007 Kalax.1359s0004 Kalax.1363s0001 Kalax.1375s0007 Kalax.1376s0003 Kalax.1376s0006 Kalax.1380s0004
Kalax.1397s0010 Kalax.1401s0001 Kalax.1404s0007 Kalax.1409s0001 Kalax.1411s0002 Kalax.1419s0003 Kalax.1422s0001 Kalax.1423s0003 Kalax.1430s0006 Kalax.1430s0013 Kalax.1448s0001 Kalax.1457s0007 Kalax.1476s0001 Kalax.1482s0002 Kalax.1489s0004 Kalax.1490s0003 Kalax.1497s0001 Kalax.1503s0002 Kalax.1506s0001 Kalax.1507s0001 Kalax.1519s0003 Kalax.1531s0002 Kalax.1543s0002 Kalax.1560s0004 Kalax.1565s0002
Kalax.1571s0001 Kalax.1575s0004 Kalax.1575s0005 Kalax.1579s0002 Kalax.1580s0003 Kalax.1601s0002 Kalax.1602s0001 Kalax.1608s0002 Kalax.1611s0001 Kalax.1612s0005 Kalax.1614s0002 Kalax.1624s0002 Kalax.1633s0005 Kalax.1655s0001 Kalax.1663s0001 Kalax.1670s0007 Kalax.1678s0002 Kalax.1716s0002 Kalax.1720s0001 Kalax.1734s0002 Kalax.1841s0001 Kalax.2036s0001 Kalax.2044s0001 Kalax.2094s0001 Kalax.2391s0001
Kalax.2650s0001 Kalax.2772s0001 Kalax.2948s0001
